A KEGG organism pathway
Organism: Mannheimia bovis (Prokaryotes > Bacteria > other Gammaproteobacteria > Mannheimia)
Derived from the reference map by orthology, which does not show that the pathway is active here.

Reactions
* L-Tyrosine <=> 3-(4-Hydroxyphenyl)pyruvate. L-Tyrosine + 2-Oxoglutarate <=> 3-(4-Hydroxyphenyl)pyruvate + L-Glutamate (R00734, EC 2.6.1.1, 2.6.1.9). Catalysed by aspartate aminotransferase: ICJ55_07765; histidinol-phosphate aminotransferase: hisC (ICJ55_00610), ICJ55_07460.
* Prephenate => 3-(4-Hydroxyphenyl)pyruvate. Prephenate + NAD+ <=> 3-(4-Hydroxyphenyl)pyruvate + CO2 + NADH + H+ (R01728, EC 1.3.1.12). Catalysed by chorismate mutase / prephenate dehydrogenase: tyrA (ICJ55_05205).

This pathway is Novobiocin biosynthesis - Mannheimia bovis.
KEGG pathway mbos00401
Class: Metabolism > Biosynthesis of other secondary metabolites
